# A6K9Y9
Organism: Rattus norvegicus (translated from human by orthology)
Evidence: text mining, prediction, high-throughput screens or automatic expansion of pathway diagrams; not curated as such by hand
Identifier: A6K9Y9

Text-mined or predicted regulation:
- Transcription factors without a cited paper, each regulates transcription of A6K9Y9: A0A8I5ZMQ8 [ENCODE-proximal, PAZAR, DoRothEA confidence D]; Atf3, Myc, Nr3c1, Rad21, Six5, Smc3, Yy1 [ENCODE-proximal]; Egr1, Ets1, Foxa1, Gata3, Tfap2c, Zfp263 [PAZAR, DoRothEA confidence D]; Tfdp1 [ReMap, DoRothEA confidence D]